Drug metabolism - cytochrome P450 - Dipodomys ordii (Ord's kangaroo rat)
KEGG pathway dord00982
Organism: Dipodomys ordii (Ord's kangaroo rat) (Eukaryotes > Animals > Mammals > Rodents)
Projected from a reference pathway through KEGG orthologs, so not all of it need apply to this organism.
Class: Metabolism > Xenobiotics biodegradation and metabolism

Reactions:
* Codeine (USP) => Morphine (BAN). Morphine + [Oxidized NADPH---hemoprotein reductase] + Formaldehyde + H2O <=> Codeine + [Reduced NADPH---hemoprotein reductase] + Oxygen (R03697, EC 1.14.14.1). Catalysed by cytochrome P450 family 2 subfamily D6: 105992056.
* Morphine (BAN) => Morphine-3-glucuronide. Morphine + UDP-glucuronate <=> Morphine-3-glucuronide + UDP (R08262, EC 2.4.1.17). Catalysed by glucuronosyltransferase: 105980109, 105980125, 105980211, 105980274, 105980275, 105980276, 105988433, 105988435, Ugt2a1 (105988436), 105988494, 105988496, 105988497, 105988499, 105988500, 105988501, 105988504, 106002380, 106002475, 106002724.
* Morphine (BAN) => Morphine-6-glucuronide. Morphine + UDP-glucuronate <=> Morphine-6-glucuronide + UDP (R08263, EC 2.4.1.17). Catalysed by glucuronosyltransferase: 105980109, 105980125, 105980211, 105980274, 105980275, 105980276, 105988433, 105988435, Ugt2a1, 105988494, 105988496, 105988497, 105988499, 105988500, 105988501, 105988504, 106002380, 106002475, 106002724.
* Codeine (USP) => Codeine-6-glucuronide. UDP-glucuronate + Codeine <=> UDP + Codeine-6-glucuronide (R08261, EC 2.4.1.17). Catalysed by glucuronosyltransferase: 105980109, 105980125, 105980211, 105980274, 105980275, 105980276, 105988433, 105988435, Ugt2a1, 105988494, 105988496, 105988497, 105988499, 105988500, 105988501, 105988504, 106002380, 106002475, 106002724.
* Tamoxifen (INN) => Tamoxifen N-oxide. Tamoxifen + Oxygen + NADPH + H+ <=> Tamoxifen N-oxide + NADP+ + H2O (R08266, EC 1.14.13.8). Catalysed by dimethylaniline monooxygenase (N-oxide forming) / hypotaurine monooxygenase: Fmo3 (105985178), Fmo2 (105985268), Fmo4 (105985287), Fmo1 (105985289), 105987095, 105987096, 105989614, 105989615, 105989616.
* Tamoxifen (INN) => Hydroxytamoxifen. Tamoxifen + NADPH + Oxygen + H+ <=> Hydroxytamoxifen + NADP+ + H2O (R08267, EC 1.14.14.1, 1.14.14.-). Catalysed by cytochrome P450 family 2 subfamily D6: 105992056; cytochrome P450 family 2 subfamily C9: 106001520.
* N-Desmethyltamoxifen => Endoxifen. N-Desmethyltamoxifen + NADPH + Oxygen + H+ <=> Endoxifen + NADP+ + H2O (R08270, EC 1.14.14.1). Catalysed by cytochrome P450 family 2 subfamily D6: 105992056.
* Cyclophosphamide (INN) => 4-Hydroxycyclophosphamide. Cyclophosphamide + NADPH + H+ + Oxygen <=> 4-Hydroxycyclophosphamide + NADP+ + H2O (R08275, EC 1.14.14.-). Catalysed by cytochrome P450 family 2 subfamily C9: 106001520.
* Aldophosphamide => 4-Glutathionyl cyclophosphamide. Aldophosphamide + Glutathione <=> 4-Glutathionyl cyclophosphamide + H2O (R08280, EC 2.5.1.18). Catalysed by glutathione S-transferase: 105984148, 105984357, 105984364, Gsto2 (105986657), Gsto1 (105986770), Gsta4 (105987712), 105987713, 105987814, 105987815, Mgst3 (105989689), Mgst1 (105992227), Mgst2 (105995680), 105997418, 105997419, 105997436, 105997437, 105997438, 105997439, 105997442, 105997443, Gstm3 (105997484); prostaglandin-H2 D-isomerase / glutathione transferase: Hpgds (105995855); glutathione S-transferase kappa 1: Gstk1 (105989594); glutathione S-transferase P: 105989131, 105989276.
* Aldophosphamide => Alcophosphamide. Aldophosphamide + NADH + H+ <=> Alcophosphamide + NAD+ (R08281, EC 1.1.1.1). Catalysed by S-(hydroxymethyl)glutathione dehydrogenase / alcohol dehydrogenase: Adh5 (105995867); alcohol dehydrogenase 1/7: Adh1c (105991169), Adh7 (105991185); alcohol dehydrogenase 4: Adh4 (105995866), 105995868.
* Aldophosphamide => Carboxyphosphamide. Aldophosphamide + NAD+ + H2O <=> Carboxyphosphamide + NADH + H+ (R08282, EC 1.2.1.5). Catalysed by aldehyde dehydrogenase (NAD(P)+): Aldh3a1 (105985739), Aldh3b2 (105989071), Aldh3b1 (105989163).
* Aldophosphamide => Carboxyphosphamide. Aldophosphamide + NADP+ + H2O <=> Carboxyphosphamide + NADPH + H+ (R08283, EC 1.2.1.5). Catalysed by aldehyde dehydrogenase (NAD(P)+): Aldh3a1, Aldh3b2, Aldh3b1.
* Ifosfamide (JAN/USP/INN) => 4-Hydroxyifosfamide. Ifosfamide + NADPH + H+ + Oxygen <=> 4-Hydroxyifosfamide + NADP+ + H2O (R08285, EC 1.14.14.-). Catalysed by cytochrome P450 family 2 subfamily C9: 106001520.
* Lidocaine (JP19/USP/INN) => Monoethylglycinexylidide. Lidocaine <=> Monoethylglycinexylidide (R08293, EC 1.14.14.1). Catalysed by cytochrome P450 family 1 subfamily A2: 105982353, 105982354, 105982355.
* Lidocaine (JP19/USP/INN) => 3-Hydroxylidocaine. Lidocaine + NADPH + Oxygen + H+ <=> 3-Hydroxylidocaine + NADP+ + H2O (R08294, EC 1.14.14.1). Catalysed by cytochrome P450 family 1 subfamily A2: 105982353, 105982354, 105982355.
* Felbamate (USPINN) => p-Hydroxyfelbamate. Felbamate + NADPH + H+ + Oxygen <=> p-Hydroxyfelbamate + NADP+ + H2O (R08303, EC 1.14.14.-). Catalysed by cytochrome P450 family 2 subfamily E1: 105998603, 106000254, 106001755.
* Felbamate (USPINN) => 2-Hydroxyfelbamate. Felbamate + NADPH + H+ + Oxygen <=> 2-Hydroxyfelbamate + NADP+ + H2O (R08304, EC 1.14.14.-). Catalysed by cytochrome P450 family 2 subfamily E1: 105998603, 106000254, 106001755.
* 2-Phenyl-1,3-propanediol monocarbamate => 3-Carbamoyl-2-phenylpropionaldehyde. 2-Phenyl-1,3-propanediol monocarbamate + NAD+ <=> 3-Carbamoyl-2-phenylpropionaldehyde + NADH + H+ (R08306, EC 1.1.1.1). Catalysed by S-(hydroxymethyl)glutathione dehydrogenase / alcohol dehydrogenase: Adh5; alcohol dehydrogenase 1/7: Adh1c, Adh7; alcohol dehydrogenase 4: Adh4, 105995868.
* 3-Carbamoyl-2-phenylpropionaldehyde => 3-Carbamoyl-2-phenylpropionic acid. 3-Carbamoyl-2-phenylpropionaldehyde + NAD+ + H2O <=> 3-Carbamoyl-2-phenylpropionic acid + NADH + H+ (R08307, EC 1.2.1.5). Catalysed by aldehyde dehydrogenase (NAD(P)+): Aldh3a1, Aldh3b2, Aldh3b1.
* 4-Hydroxy-5-phenyltetrahydro-1,3-oxazin-2-one => 5-Phenyl-1,3-oxazinane-2,4-dione. 4-Hydroxy-5-phenyltetrahydro-1,3-oxazin-2-one + NAD+ <=> 5-Phenyl-1,3-oxazinane-2,4-dione + NADH + H+ (R08310, EC 1.1.1.1). Catalysed by S-(hydroxymethyl)glutathione dehydrogenase / alcohol dehydrogenase: Adh5; alcohol dehydrogenase 1/7: Adh1c, Adh7; alcohol dehydrogenase 4: Adh4, 105995868.
* Valproic acid <=> 2-n-Propyl-4-pentenoic acid (R08324, EC 1.14.14.-). Catalysed by cytochrome P450 family 2 subfamily C9: 106001520.
* Valproic acid => 4-Hydroxyvalproic acid. Valproic acid + NADPH + H+ + Oxygen <=> 4-Hydroxyvalproic acid + NADP+ + H2O (R08325, EC 1.14.14.-). Catalysed by cytochrome P450 family 2 subfamily C9: 106001520.
* Valproic acid => 5-Hydroxyvalproic acid. Valproic acid + NADPH + H+ + Oxygen <=> 5-Hydroxyvalproic acid + NADP+ + H2O (R08326, EC 1.14.14.-). Catalysed by cytochrome P450 family 2 subfamily C9: 106001520.
* Citalopram (USP/INN) => Demethylcitalopram. Citalopram <=> Demethylcitalopram (R08343, EC 1.14.14.1). Catalysed by cytochrome P450 family 2 subfamily D6: 105992056.
* Demethylcitalopram <=> Didemethylcitalopram (R08345, EC 1.14.14.1). Catalysed by cytochrome P450 family 2 subfamily D6: 105992056.
* Didemethylcitalopram => Citalopram aldehyde. Didemethylcitalopram + H2O + Oxygen <=> Citalopram aldehyde + Ammonia + Hydrogen peroxide (R08348, EC 1.4.3.4). Catalysed by monoamine oxidase: Maoa (105996673), Maob (105996676).
* Citalopram aldehyde => Citalopram propionic acid. Citalopram aldehyde + H2O + Oxygen <=> Citalopram propionic acid + Hydrogen peroxide (R08349, EC 1.2.3.1). Catalysed by aldehyde oxidase: Aox1 (105981417), 105983958, 105984047, 105997286.
* Demethylcitalopram => Citalopram aldehyde. Demethylcitalopram + Oxygen + H2O <=> Citalopram aldehyde + Methylamine + Hydrogen peroxide (R08347, EC 1.4.3.4). Catalysed by monoamine oxidase: Maoa, Maob.
* Citalopram (USP/INN) => Citalopram N-oxide. Citalopram <=> Citalopram N-oxide (R08344, EC 1.14.14.1). Catalysed by cytochrome P450 family 2 subfamily D6: 105992056.
* Citalopram (USP/INN) => Citalopram aldehyde. Citalopram + Oxygen + H2O <=> Citalopram aldehyde + Dimethylamine + Hydrogen peroxide (R08346, EC 1.4.3.4). Catalysed by monoamine oxidase: Maoa, Maob.
